# DNA > unspecified;misc > UDP glucosyl and glucoronyl transferases;cell wall > hemicellulose synthesis > glucuronoxylan

Organism: Chlamydomonas reinhardtii
Source: MapMan bin assignment (MapMan 3, JGI v5.5)

Genes assigned to this bin (1):
- CHLRE_06g278220v5 (uncharacterized protein)

Parent bin: DNA > unspecified;misc > UDP glucosyl and glucoronyl transferases;cell wall > hemicellulose synthesis
